Organism: Pseudothioclava arenosa. Proteins placed by automatic annotation (unreviewed entries).

Other members. Genes: CLN94_00200 (A0A2A4CUM3)

Pathway: purine nucleoside salvage (purine metabolism) in Pseudothioclava arenosa.
